Organism: Ophiophagus hannah. Proteins placed by automatic annotation (unreviewed entries).

Member: small monomeric GTPase (EC 3.6.5.2). Genes: RAB40B (L345_03411, V8PA40)
  GTP + H2O = GDP + phosphate + H(+) [RHEA:19669]
Other members. Genes: L345_17820 (V8N2K9), KCTD21 (L345_16926, V8N4Z8), L345_16490 (V8N898), Mylip (L345_15811, V8NA87), KCTD21 (L345_15669, V8NAM0), V-CBL (L345_14700, V8NBW1), rbck1 (L345_14761, V8NC59), RBCK1 (L345_14951, V8NCL4), Asb16 (L345_14317, V8NDB2), ASB4 (L345_13773, V8NE17), KLHL22 (L345_14377, V8NE33), Rnf5 (L345_13892, V8NEF8), PCMTD2 (L345_13861, V8NEI5), DDB1 (L345_13510, V8NFK2), UBA6 (L345_13542, V8NGE4), Asb9 (L345_12365, V8NHV6), ZNRF3 (L345_12569, V8NHX9), L345_12545 (V8NJ74), DTX4 (L345_12111, V8NJJ3), Klhl21 (L345_12028, V8NJS0), DTX1 (L345_12343, V8NK29), FBXL5 (L345_12087, V8NKF8), RNF182 (L345_12057, V8NKI8), CUL4B (L345_12014, V8NKM7), Fbxo45 (L345_11606, V8NKY8), ASB6 (L345_11657, V8NM25), HECW1 (L345_11617, V8NM73), SOCS2 (L345_11251, V8NMX0), SH3RF1 (L345_10498, V8NN64), Smurf1 (L345_10531, V8NNQ6), ASB2 (L345_10904, V8NP73), MIB2 (L345_10433, V8NPB2), KLHL15 (L345_10619, V8NPM1), SIAH2 (L345_10486, V8NQB6), Cul1 (L345_10279, V8NQX6), FBXO32 (L345_09355, V8NRH8), Rnf2 (L345_09526, V8NSP0), RNF146 (L345_09070, V8NTY5), L345_09049 (V8NU04), SOCS6 (L345_09103, V8NUA5), RNF152 (L345_08488, V8NUJ1), L345_08829 (V8NV14), RNF20 (L345_07751, V8NW57), KLHL36 (L345_08152, V8NWZ2), CUL9 (L345_07899, V8NXB9), UBR2 (L345_07283, V8NXZ9), Rnf20 (L345_07765, V8NY13), ASB5 (L345_07030, V8NYR1), SOCS5 (L345_06637, V8NZA1), CUL3 (L345_06224, V8P0H5), ASB15 (L345_06343, V8P0X5), HECW2 (L345_05919, V8P193), SPOP (L345_06230, V8P1C9), Wwp2 (L345_06029, V8P2V3), CBL (L345_05768, V8P3J8), RAD18 (L345_05004, V8P585), WSB1 (L345_04415, V8P5D2), CBLB (L345_04429, V8P604), CISH (L345_03814, V8P748), TRIP12 (L345_04313, V8P7L1), HERC2 (L345_04121, V8P7U6), FBXO5 (L345_03894, V8P8I7), VPRBP (L345_03821, V8P8T3), RNF43 (L345_02675, V8PB14), CRBN (L345_02954, V8PB51), UBE3A (L345_02276, V8PBI1), RNF41 (L345_02254, V8PBI6), CUL5 (L345_02513, V8PCG2), ASB8 (L345_02475, V8PCG3), Sh3rf3 (L345_02603, V8PCG6), SOCS3 (L345_01592, V8PDE4), DTX2 (L345_01576, V8PDF8), SOCS1 (L345_02032, V8PDM6), RNF114 (L345_01461, V8PED4), SIAH1 (L345_01189, V8PF34), CUL2 (L345_01527, V8PFI8), KLHL25 (L345_00590, V8PGW6), UHRF2 (L345_00898, V8PH25), DTX3L (L345_00378, V8PHF8), Ttc3 (L345_00718, V8PHK4), ltn1 (L345_00685, V8PHQ9), DCAF13 (L345_00262, V8PIR8), SOCS4 (L345_00218, V8PIU4), Socs7 (L345_00335, V8PIW5), KEAP1 (L345_00234, V8PJ62), RNF125 (L345_00157, V8PJ76)

Pathway: protein ubiquitination (protein modification) in Ophiophagus hannah.
